Pantothenate/CoA biosynthesis in Thermanaeromonas toyohensis ToBE

Genome GCF_900176005.1 (Clostridia); 7 of 13 orthologous groups present.

- PanB, Ketopantoate hydroxymethyltransferase (COG0413; EC 2.1.2.11): B9A14_RS11875 (WP_084665892.1, 278 aa)
- PanE, Ketopantoate reductase (COG1893; EC 1.1.1.169): B9A14_RS11880 (WP_084665893.1, 306 aa)
- PanD, Aspartate 1-decarboxylase (COG0853; EC 4.1.1.11): B9A14_RS16160 (WP_084666840.1, 116 aa)
- PanC, Pantothenate synthetase (pantoate--beta-alanine ligase, AMP-forming) (COG0414; EC 6.3.2.1): B9A14_RS16165 (WP_084666841.1, 281 aa)
- CoaBC, Phosphopantothenoylcysteine synthetase (COG0452; EC 4.1.1.36;EC 6.3.2.5): B9A14_RS05415 (WP_084664555.1, 409 aa)
- CoaD, Phosphopantetheine adenylyltransferase (COG0669; EC 2.7.7.3): B9A14_RS01605 (WP_084666996.1, 165 aa), B9A14_RS09460 (WP_084665462.1, 169 aa)
- CoaE, Dephospho-CoA kinase (COG0237; EC 2.7.1.24): B9A14_RS08590 (WP_172839109.1, 177 aa), B9A14_RS13915 (WP_084666457.1, 202 aa)
Not found in this genome: GadA (COG0076), aPPS (COG1701), CoaA (COG1072), PanK (COG5146), PoK (COG1829), CAB4 (COG1019)
